Protein homeostasis > ubiquitin-proteasome system > ubiquitin-fold protein conjugation > ubiquitin conjugation (ubiquitylation) > ubiquitin-ligase E3 activities > U-Box E3 ligase activities > group-III ligase
Brassica rapa, MapMan bin assignment (PLAZA 5.0)

Identifier: 19.2.2.1.4.2.2
Parent bin: Protein homeostasis > ubiquitin-proteasome system > ubiquitin-fold protein conjugation > ubiquitin conjugation (ubiquitylation) > ubiquitin-ligase E3 activities > U-Box E3 ligase activities

Genes assigned to this bin (22):
BraA04t17165Z, BraA06t23283Z, BraA05t22549Z, BraA03t13989Z, BraA09t40013Z, BraA03t12486Z, BraA01t04157Z, BraA05t19936Z, BraA01t02358Z, BraA02t06407Z, BraA06t26081Z, BraA03t13236Z, BraA08t32405Z, BraA01t03657Z, BraA05t21934Z, BraA03t11239Z, BraA04t16395Z, BraA05t21862Z, BraA01t03608Z, BraA09t36574Z, BraA04t18241Z, BraA03t12892Z
